Metabolic network seed_Seed300852_3 of Thermus thermophilus (strain ATCC 27634 / DSM 579 / HB8): one group of reactions.

- RXN0-6974.c (rxn12635): glycyl-L-methionine + H2O <=> glycine + L-methionine [cytoplasm]. Genes: peg.1205 or peg.1948 or peg.287 or peg.735
- RXN0-6976.c (rxn12639): L-alanine + L-glutamine <=> L-alanyl-L-glutamine + H2O [cytoplasm]. Genes: peg.1205 or peg.1948 or peg.287 or peg.735
- RXN0-6977.c (rxn12641): L-alanine + glycine <=> L-alanylglycine + H2O [cytoplasm]. Genes: peg.1205 or peg.1948 or peg.287 or peg.735
- RXN0-6978.c (rxn12642): L-alanine + L-histidine <=> L-alanyl-L-histidine + H2O [cytoplasm]. Genes: peg.1205 or peg.1948 or peg.287 or peg.735
- RXN0-6983.c (rxn12646): glycyl-L-glutamine + H2O <=> glycine + L-glutamine [cytoplasm]. Genes: peg.1205 or peg.1948 or peg.287 or peg.735
- Gly-Cys aminopeptidase (rxn12844): glycine + L-cysteine <=> Gly-Cys + H2O [cytoplasm]. Genes: peg.1205 or peg.1948 or peg.287 or peg.735
- Gly-Try aminopeptidase (rxn12847): L-tyrosine + glycine <=> Gly-Tyr + H2O [cytoplasm]. Genes: peg.1205 or peg.1948 or peg.287 or peg.735
- Gly-Phe aminopeptidase (rxn12846): glycine + L-phenylalanine <=> Gly-Phe + H2O [cytoplasm]. Genes: peg.1205 or peg.1948 or peg.287 or peg.735
- RXN0-6975.c (rxn12633): L-alanine + L-aspartate <=> L-alanyl-L-aspartate + H2O [cytoplasm]. Genes: peg.1205 or peg.1948 or peg.287 or peg.735
- RXN0-6979.c (rxn12643): L-alanine + L-leucine <=> L-alanyl-L-leucine + H2O [cytoplasm]. Genes: peg.1205 or peg.1948 or peg.287 or peg.735
- RXN0-6987.c (rxn12637): L-aspartate + glycine <=> glycyl-L-aspartate + H2O [cytoplasm]. Genes: peg.1205 or peg.1948 or peg.287 or peg.735
- Gly-Leu aminopeptidase (rxn12845): L-leucine + glycine <=> glycyl-L-leucine + H2O [cytoplasm]. Genes: peg.1205 or peg.1948 or peg.287 or peg.735
- L-cysteinylglycine dipeptidase (rxn00650): L-cysteinylglycine + H2O <=> glycine + L-cysteine [cytoplasm]. Genes: peg.1205 or peg.1948 or peg.287 or peg.735

Group: Hydrolases: acting on peptide bonds (peptidases) (EC 3.4)
